MapMan bin: Protein biosynthesis > ribosome biogenesis > large ribosomal subunit (LSU) > LSU processome > pre-60S ribosomal subunit nuclear assembly > assembly factor (SSF1)
Species: Pisum sativum
Database: MapMan bin assignment (PLAZA 5.0)
Identifier: 17.1.2.2.1.1
Parent bin: Protein biosynthesis > ribosome biogenesis > large ribosomal subunit (LSU) > LSU processome > pre-60S ribosomal subunit nuclear assembly

Genes assigned to this bin (1):
- Psat7g177400
